Organism: Homo sapiens

Predicted complexes listed under this subunit:
PROS1, C4BPB, [this subunit] [hu.MAP2]
C4BPB, [this subunit] [hu.MAP, hu.MAP2, hu.MAP3]

Subunit: ZNF655